Organism: Flavisolibacter ginsenosidimutans. Proteins placed by automatic annotation (unreviewed entries).

Sub-pathway: 2-oxobutanoate from L-threonine
Step 1 of 1: threonine ammonia-lyase (EC 4.3.1.19). Genes: ilvA (FSB75_08390, A0A5B8UP67)
  L-threonine = 2-oxobutanoate + NH4(+) [RHEA:22108]

Sub-pathway: L-isoleucine from 2-oxobutanoate
Step 1 of 4: acetolactate synthase (EC 2.2.1.6). Genes: ilvN (FSB75_08400, A0A5B8UH07), ilvB (FSB75_08405, A0A5B8UIT4)
  2 pyruvate + H(+) = (2S)-2-acetolactate + CO2 [RHEA:25249]
Step 3 of 4: dihydroxy-acid dehydratase (EC 4.2.1.9). Genes: ilvD (FSB75_08410, A0A5B8UHU5)
  (2R)-2,3-dihydroxy-3-methylbutanoate = 3-methyl-2-oxobutanoate + H2O [RHEA:24809]
  (2R,3R)-2,3-dihydroxy-3-methylpentanoate = (S)-3-methyl-2-oxopentanoate + H2O [RHEA:27694]
Step 4 of 4: branched-chain-amino-acid transaminase (EC 2.6.1.42). Genes: FSB75_08880 (A0A5B8UH65)
  L-leucine + 2-oxoglutarate = 4-methyl-2-oxopentanoate + L-glutamate [RHEA:18321]
  L-isoleucine + 2-oxoglutarate = (S)-3-methyl-2-oxopentanoate + L-glutamate [RHEA:24801]
  L-valine + 2-oxoglutarate = 3-methyl-2-oxobutanoate + L-glutamate [RHEA:24813]
Step 4 of 4: branched-chain-amino-acid transaminase (EC 2.6.1.42). Genes: ilvE (FSB75_08415, A0A5B8UH00), FSB75_14695 (A0A5B8UK73)
  L-isoleucine + 2-oxoglutarate = (S)-3-methyl-2-oxopentanoate + L-glutamate [RHEA:24801]
  L-leucine + 2-oxoglutarate = 4-methyl-2-oxopentanoate + L-glutamate [RHEA:18321]
  L-valine + 2-oxoglutarate = 3-methyl-2-oxobutanoate + L-glutamate [RHEA:24813]

Not placed at a step:
Other members. Genes: ilvC (FSB75_08395, A0A5B8UHC4)

Pathway: L-isoleucine biosynthesis (amino-acid biosynthesis) in Flavisolibacter ginsenosidimutans.
